UDP-alpha-D-xylose biosynthesis in Hymenobacter mucosus

Class: Nucleotide-sugar biosynthesis. Proteins placed by automatic annotation (unreviewed entries).

Other members. Genes: SAMN06269173_105195 (A0A238YF58)
